Glycerophospholipid metabolism in Yangia pacifica DSM 26894
Subsystem of EMBL GEMs Yangia pacifica DSM 26894, a genome-scale metabolic model of Yangia pacifica DSM 26894. It holds 107 reactions and 19 genes.
The model file names no subsystems; reactions are grouped by the subsystem or pathway that their identifiers have in BiGG, VMH, KEGG or MetaCyc, so a group may be only a fragment of its pathway.

1. 2-acyl-glycerophospho-ethanolamine acyltransferase (n-C12:0)
   2-Acyl-sn-glycero-3-phosphoethanolamine (n-C12:0) + ATP + Dodecanoate (n-C12:0) => AMP + Phosphatidylethanolamine (didodecanoyl, n-C12:0) + Diphosphate  (cytosol)
   Genes: WP_092423036.1

2. 2-acyl-glycerophospho-ethanolamine acyltransferase (n-C14:0)
   2-Acyl-sn-glycero-3-phosphoethanolamine (n-C14:0) + ATP + Tetradecanoate (n-C14:0) => AMP + Phosphatidylethanolamine (ditetradecanoyl, n-C14:0) + Diphosphate  (cytosol)
   Genes: WP_092423036.1

3. 2-acyl-glycerophospho-ethanolamine acyltransferase (n-C16:1)
   2-Acyl-sn-glycero-3-phosphoethanolamine (n-C16:1) + ATP + Hexadecenoate (n-C16:1) => AMP + Phosphatidylethanolamine (dihexadec-9enoyl, n-C16:1) + Diphosphate  (cytosol)
   Genes: WP_092423036.1

4. 2-acyl-glycerophospho-ethanolamine acyltransferase (n-C18:1)
   2-Acyl-sn-glycero-3-phosphoethanolamine (n-C18:1) + ATP + Octadecenoate (n-C18:1) => AMP + Phosphatidylethanolamine (dioctadec-11-enoyl, n-C18:1) + Diphosphate  (cytosol)
   Genes: WP_092423036.1

5. Acyl-(acyl carrier protein):phosphate acyltransferase (C12:0)
   Dodecanoyl-ACP (n-C12:0ACP) + H+ + Phosphate => Acyl carrier protein + Dodecanoly-phosphate (n-C12:0)  (cytosol)
   Genes: WP_092422031.1 or (WP_007800270.1 and WP_092422031.1)

6. Acyl-phosphate:glycerol-3-phosphate acyltransferase (C12:0)
   Dodecanoly-phosphate (n-C12:0) + Glycerol 3-phosphate => 1-dodecanoyl-sn-glycerol 3-phosphate + H+ + Phosphate  (cytosol)
   Genes: WP_092427939.1

7. 1-tetradecanoyl-sn-glycerol 3-phosphate O-acyltransferase (n-C12:0), EC 2.3.1.51
   1-dodecanoyl-sn-glycerol 3-phosphate + Dodecanoyl-ACP (n-C12:0ACP) => Acyl carrier protein + 1,2-didodecanoyl-sn-glycerol 3-phosphate  (cytosol)

8. CDP-diacylglycerol synthetase (n-C12:0), EC 2.7.7.41
   CTP + H+ + 1,2-didodecanoyl-sn-glycerol 3-phosphate => CDP-1,2-didodecanoylglycerol + Diphosphate  (cytosol)
   Genes: WP_092421463.1

9. Phosphatidylglycerol synthase (n-C12:0), EC 2.7.8.5
   CDP-1,2-didodecanoylglycerol + Glycerol 3-phosphate => CMP + H+ + Phosphatidylglycerophosphate (didodecanoyl, n-C12:0)  (cytosol)
   Genes: WP_092427727.1

10. Phosphatidylglycerol phosphate phosphatase (n-C14:0), EC 3.1.3.27
   H2O + Phosphatidylglycerophosphate (didodecanoyl, n-C12:0) => Phosphatidylglycerol (didodecanoyl, n-C12:0) + Phosphate  (cytosol)
   Genes: WP_092420814.1

11. Acyl-(acyl carrier protein):phosphate acyltransferase (C14:0)
   H+ + Myristoyl-ACP (n-C14:0ACP) + Phosphate => Acyl carrier protein + Tetradecanoyl-phosphate (n-C14:0)  (cytosol)
   Genes: WP_092422031.1 or (WP_007800270.1 and WP_092422031.1)

12. Acyl-phosphate:glycerol-3-phosphate acyltransferase (C14:0)
   Glycerol 3-phosphate + Tetradecanoyl-phosphate (n-C14:0) => 1-tetradecanoyl-sn-glycerol 3-phosphate + H+ + Phosphate  (cytosol)
   Genes: WP_092427939.1

13. 1-tetradecanoyl-sn-glycerol 3-phosphate O-acyltransferase (n-C14:0), EC 2.3.1.51
   1-tetradecanoyl-sn-glycerol 3-phosphate + Myristoyl-ACP (n-C14:0ACP) => Acyl carrier protein + 1,2-ditetradecanoyl-sn-glycerol 3-phosphate  (cytosol)

14. CDP-diacylglycerol synthetase (n-C14:0), EC 2.7.7.41
   CTP + H+ + 1,2-ditetradecanoyl-sn-glycerol 3-phosphate => CDP-1,2-ditetradecanoylglycerol + Diphosphate  (cytosol)
   Genes: WP_092421463.1

15. Phosphatidylglycerol synthase (n-C14:0)
   CDP-1,2-ditetradecanoylglycerol + Glycerol 3-phosphate => CMP + H+ + Phosphatidylglycerophosphate (ditetradecanoyl, n-C14:0)  (cytosol)
   Genes: WP_092427727.1

16. Phosphatidylglycerol phosphate phosphatase (n-C14:0)
   H2O + Phosphatidylglycerophosphate (ditetradecanoyl, n-C14:0) => Phosphatidylglycerol (ditetradecanoyl, n-C14:0) + Phosphate  (cytosol)
   Genes: WP_092420814.1

17. Acyl-(acyl carrier protein):phosphate acyltransferase (C14:1)
   H+ + Phosphate + Cis-tetradec-7-enoyl-[acyl-carrier protein] (n-C14:1) => Acyl carrier protein + Tetradecanoyl-phosphate (n-C14:1)  (cytosol)
   Genes: WP_092422031.1 or (WP_007800270.1 and WP_092422031.1)

18. Acyl-phosphate:glycerol-3-phosphate acyltransferase (C14:1)
   Glycerol 3-phosphate + Tetradecanoyl-phosphate (n-C14:1) => 1-tetradec-7-enoyl-sn-glycerol 3-phosphate + H+ + Phosphate  (cytosol)
   Genes: WP_092427939.1

19. 1-tetradec-7-enoyl-sn-glycerol 3-phosphate O-acyltransferase (n-C14:1), EC 2.3.1.51
   1-tetradec-7-enoyl-sn-glycerol 3-phosphate + Cis-tetradec-7-enoyl-[acyl-carrier protein] (n-C14:1) => Acyl carrier protein + 1,2-ditetradec-7-enoyl-sn-glycerol 3-phosphate  (cytosol)

20. CDP-diacylglycerol synthetase (n-C14:1), EC 2.7.7.41
   CTP + H+ + 1,2-ditetradec-7-enoyl-sn-glycerol 3-phosphate => CDP-1,2-ditetradec-7-enoylglycerol + Diphosphate  (cytosol)
   Genes: WP_092421463.1

21. Phosphatidylglycerol synthase (n-C14:1)
   CDP-1,2-ditetradec-7-enoylglycerol + Glycerol 3-phosphate => CMP + H+ + Phosphatidylglycerophosphate (ditetradec-7-enoyl, n-C14:1)  (cytosol)
   Genes: WP_092427727.1

22. Phosphatidylglycerol phosphate phosphatase (n-C14:1)
   H2O + Phosphatidylglycerophosphate (ditetradec-7-enoyl, n-C14:1) => Phosphatidylglycerol (ditetradec-7-enoyl, n-C14:1) + Phosphate  (cytosol)
   Genes: WP_092420814.1

23. Acyl-(acyl carrier protein):phosphate acyltransferase (C16:0)
   H+ + Palmitoyl-ACP (n-C16:0ACP) + Phosphate => Acyl carrier protein + Hexadecanoyl-phosphate (n-C16:0)  (cytosol)
   Genes: WP_092422031.1 or (WP_007800270.1 and WP_092422031.1)

24. Acyl-phosphate:glycerol-3-phosphate acyltransferase (C16:0)
   Glycerol 3-phosphate + Hexadecanoyl-phosphate (n-C16:0) => 1-hexadecanoyl-sn-glycerol 3-phosphate + H+ + Phosphate  (cytosol)
   Genes: WP_092427939.1

25. 1-hexadecanoyl-sn-glycerol 3-phosphate O-acyltransferase (n-C16:0), EC 2.3.1.51
   1-hexadecanoyl-sn-glycerol 3-phosphate + Palmitoyl-ACP (n-C16:0ACP) => Acyl carrier protein + 1,2-dihexadecanoyl-sn-glycerol 3-phosphate  (cytosol)
   Genes: WP_092425501.1

26. CDP-diacylglycerol synthetase (n-C16:0), EC 2.7.7.41
   CTP + H+ + 1,2-dihexadecanoyl-sn-glycerol 3-phosphate => CDP-1,2-dihexadecanoylglycerol + Diphosphate  (cytosol)
   Genes: WP_092421463.1

27. Phosphatidylglycerol synthase (n-C16:0), EC 2.7.8.5
   CDP-1,2-dihexadecanoylglycerol + Glycerol 3-phosphate => CMP + H+ + Phosphatidylglycerophosphate (dihexadecanoyl, n-C16:0)  (cytosol)
   Genes: WP_092427727.1

28. Phosphatidylglycerol phosphate phosphatase (n-C16:0), EC 3.1.3.27
   H2O + Phosphatidylglycerophosphate (dihexadecanoyl, n-C16:0) => Phosphatidylglycerol (dihexadecanoyl, n-C16:0) + Phosphate  (cytosol)
   Genes: WP_092420814.1

29. Phosphatidylserine syntase (n-C16:0), EC 2.7.8.8
   CDP-1,2-dihexadecanoylglycerol + L-Serine => CMP + H+ + Phosphatidylserine (dihexadecanoyl, n-C16:0)  (cytosol)
   Genes: WP_092424832.1

30. Phosphatidylserine decarboxylase (n-C16:0), EC 4.1.1.65
   H+ + Phosphatidylserine (dihexadecanoyl, n-C16:0) => CO2 + Phosphatidylethanolamine (dihexadecanoyl, n-C16:0)  (cytosol)
   Genes: WP_092424830.1

31. Acyl-(acyl carrier protein):phosphate acyltransferase (C16:1)
   H+ + Cis-hexadec-9-enoyl-[acyl-carrier protein] (n-C16:1) + Phosphate => Acyl carrier protein + Hexadecanoyl-phosphate (n-C16:1)  (cytosol)
   Genes: WP_092422031.1 or (WP_007800270.1 and WP_092422031.1)

32. Acyl-phosphate:glycerol-3-phosphate acyltransferase (C16:1)
   Glycerol 3-phosphate + Hexadecanoyl-phosphate (n-C16:1) => 1-hexadec-9-enoyl-sn-glycerol 3-phosphate + H+ + Phosphate  (cytosol)
   Genes: WP_092427939.1

33. 1-hexadec-7-enoyl-sn-glycerol 3-phosphate O-acyltransferase (n-C16:1), EC 2.3.1.51
   1-hexadec-9-enoyl-sn-glycerol 3-phosphate + Cis-hexadec-9-enoyl-[acyl-carrier protein] (n-C16:1) => Acyl carrier protein + 1,2-dihexadec-9-enoyl-sn-glycerol 3-phosphate  (cytosol)

34. CDP-diacylglycerol synthetase (n-C16:1), EC 2.7.7.41
   CTP + H+ + 1,2-dihexadec-9-enoyl-sn-glycerol 3-phosphate => CDP-1,2-dihexadec-9-enoylglycerol + Diphosphate  (cytosol)
   Genes: WP_092421463.1

35. Phosphatidylglycerol synthase (n-C16:1), EC 2.7.8.5
   CDP-1,2-dihexadec-9-enoylglycerol + Glycerol 3-phosphate => CMP + H+ + Phosphatidylglycerophosphate (dihexadec-9-enoyl, n-C16:1)  (cytosol)
   Genes: WP_092427727.1

36. Phosphatidylglycerol phosphate phosphatase (n-C16:1), EC 3.1.3.27
   H2O + Phosphatidylglycerophosphate (dihexadec-9-enoyl, n-C16:1) => Phosphatidylglycerol (dihexadec-9-enoyl, n-C16:1) + Phosphate  (cytosol)
   Genes: WP_092420814.1

37. Acyl-(acyl carrier protein):phosphate acyltransferase (C18:0)
   H+ + Octadecanoyl-ACP (n-C18:0ACP) + Phosphate => Acyl carrier protein + Octadecanoyl-phosphate (n-C18:0)  (cytosol)
   Genes: WP_092422031.1 or (WP_007800270.1 and WP_092422031.1)

38. Acyl-phosphate:glycerol-3-phosphate acyltransferase (C18:0)
   Glycerol 3-phosphate + Octadecanoyl-phosphate (n-C18:0) => 1-octadecanoyl-sn-glycerol 3-phosphate + H+ + Phosphate  (cytosol)
   Genes: WP_092427939.1

39. 1-octadecanoyl-sn-glycerol 3-phosphate O-acyltransferase (n-C18:0), EC 2.3.1.51
   1-octadecanoyl-sn-glycerol 3-phosphate + Octadecanoyl-ACP (n-C18:0ACP) => Acyl carrier protein + 1,2-dioctadecanoyl-sn-glycerol 3-phosphate  (cytosol)

40. CDP-diacylglycerol synthetase (n-C18:0), EC 2.7.7.41
   CTP + H+ + 1,2-dioctadecanoyl-sn-glycerol 3-phosphate => CDP-1,2-dioctadecanoylglycerol + Diphosphate  (cytosol)
   Genes: WP_092421463.1

41. Phosphatidylglycerol synthase (n-C18:0), EC 2.7.8.5
   CDP-1,2-dioctadecanoylglycerol + Glycerol 3-phosphate => CMP + H+ + Phosphatidylglycerophosphate (dioctadecanoyl, n-C18:0)  (cytosol)
   Genes: WP_092427727.1

42. Phosphatidylglycerol phosphate phosphatase (n-C18:0), EC 3.1.3.27
   H2O + Phosphatidylglycerophosphate (dioctadecanoyl, n-C18:0) => Phosphatidylglycerol (dioctadecanoyl, n-C18:0) + Phosphate  (cytosol)
   Genes: WP_092420814.1

43. Phosphatidylserine syntase (n-C18:0), EC 2.7.8.8
   CDP-1,2-dioctadecanoylglycerol + L-Serine => CMP + H+ + Phosphatidylserine (dioctadecanoyl, n-C18:0)  (cytosol)
   Genes: WP_092424832.1

44. Phosphatidylserine decarboxylase (n-C18:0), EC 4.1.1.65
   H+ + Phosphatidylserine (dioctadecanoyl, n-C18:0) => CO2 + Phosphatidylethanolamine (dioctadecanoyl, n-C18:0)  (cytosol)
   Genes: WP_092424830.1

45. Acyl-(acyl carrier protein):phosphate acyltransferase (C18:1)
   H+ + Cis-octadec-11-enoyl-[acyl-carrier protein] (n-C18:1) + Phosphate => Acyl carrier protein + Octadecanoyl-phosphate (n-C18:1)  (cytosol)
   Genes: WP_092422031.1 or (WP_007800270.1 and WP_092422031.1)

46. Acyl-phosphate:glycerol-3-phosphate acyltransferase (C18:1)
   Glycerol 3-phosphate + Octadecanoyl-phosphate (n-C18:1) => 1-octadec-11-enoyl-sn-glycerol 3-phosphate + H+ + Phosphate  (cytosol)
   Genes: WP_092427939.1

47. 1-octadec-7-enoyl-sn-glycerol 3-phosphate O-acyltransferase (n-C18:1), EC 2.3.1.51
   1-octadec-11-enoyl-sn-glycerol 3-phosphate + Cis-octadec-11-enoyl-[acyl-carrier protein] (n-C18:1) => Acyl carrier protein + 1,2-dioctadec-11-enoyl-sn-glycerol 3-phosphate  (cytosol)

48. CDP-diacylglycerol synthetase (n-C18:1), EC 2.7.7.41
   CTP + H+ + 1,2-dioctadec-11-enoyl-sn-glycerol 3-phosphate => CDP-1,2-dioctadec-11-enoylglycerol + Diphosphate  (cytosol)
   Genes: WP_092421463.1

49. Phosphatidylglycerol synthase (n-C18:1), EC 2.7.8.5
   CDP-1,2-dioctadec-11-enoylglycerol + Glycerol 3-phosphate => CMP + H+ + Phosphatidylglycerophosphate (dioctadec-11-enoyl, n-C18:1)  (cytosol)
   Genes: WP_092427727.1

50. Phosphatidylglycerol phosphate phosphatase (n-C18:1), EC 3.1.3.27
   H2O + Phosphatidylglycerophosphate (dioctadec-11-enoyl, n-C18:1) => Phosphatidylglycerol (dioctadec-11-enoyl, n-C18:1) + Phosphate  (cytosol)
   Genes: WP_092420814.1

51. Aldose reductase (acetol)
   Acetol + H+ + NADH => (R)-Propane-1,2-diol + NAD+  (cytosol)

52. Glycerophosphodiester phosphodiesterase (Glycerophosphocholine), EC 3.1.4.46
   Sn-Glycero-3-phosphocholine + H2O => Choline + Glycerol 3-phosphate + H+  (cytosol)
   Genes: WP_092427957.1

53. Glycerol-3-phosphate dehydrogenase (NAD), EC 1.1.1.94
   Glycerol 3-phosphate + NAD+ <=> Dihydroxyacetone phosphate + H+ + NADH  (cytosol)
   Genes: WP_092422375.1 or WP_092430528.1 or WP_092430728.1

54. Glycerol-3-phosphate dehydrogenase (NADP), EC 1.1.1.94
   Dihydroxyacetone phosphate + H+ + NADPH => Glycerol 3-phosphate + NADP+  (cytosol)
   Genes: WP_092422375.1

55. Glycerophosphodiester phosphodiesterase (Glycerophosphoethanolamine), EC 3.1.4.46
   Sn-Glycero-3-phosphoethanolamine + H2O => Ethanolamine + Glycerol 3-phosphate + H+  (cytosol)
   Genes: WP_092427957.1

56. Glycerophosphodiester phosphodiesterase (Glycerophosphoserine), EC 3.1.4.46
   Glycerophosphoserine + H2O => Glycerol 3-phosphate + H+ + L-Serine  (cytosol)
   Genes: WP_092427957.1

57. Glycerophosphodiester phosphodiesterase (Glycerophosphoglycerol), EC 3.1.4.46
   Glycerophosphoglycerol + H2O => Glycerol + Glycerol 3-phosphate + H+  (cytosol)
   Genes: WP_092427957.1

58. Glycerophosphodiester phosphodiesterase (Glycerophosphoinositol), EC 3.1.4.44
   Sn-Glycero-3-phospho-1-inositol + H2O => Glycerol 3-phosphate + H+ + Myo-Inositol  (cytosol)
   Genes: WP_092427957.1

59. Lysophospholipase L2 (2-acylglycerophosphotidate, n-C14:1), EC 3.1.1.5
   2-tetradec-7-enoyl-sn-glycerol 3-phosphate + H2O => Glycerol 3-phosphate + 2 H+ + Tetradecenoate (n-C14:1)  (cytosol)
   Genes: WP_092430104.1

60. 2-acyl-glycerophospho-ethanolamine acyltransferase (n-C14:1)
   2-Acyl-sn-glycero-3-phosphoethanolamine (n-C14:1) + ATP + Tetradecenoate (n-C14:1) => AMP + Phosphatidylethanolamine (ditetradec-7-enoyl, n-C14:1) + Diphosphate  (cytosol)
   Genes: WP_092423036.1

61. Phosphatidylglycerol phosphate phosphatase (periplasm, n-C14:0), EC 3.1.3.27
   H2O + Phosphatidylglycerophosphate (didodecanoyl, n-C12:0) => Phosphatidylglycerol (didodecanoyl, n-C12:0) + Phosphate  (periplasm)
   Genes: WP_092420814.1

62. Cardiolipin synthase (periplasmic, n-C12:0)
   2 Phosphatidylglycerol (didodecanoyl, n-C12:0) <=> Cardiolipin (tetradodecanoyl, n-C12:0) + Glycerol  (periplasm)
   Genes: WP_092423238.1 or WP_092424885.1 or WP_092428761.1

63. Cardiolipin hydrolase (periplasm, n-C12:0)
   Cardiolipin (tetradodecanoyl, n-C12:0) + H2O => H+ + 1,2-didodecanoyl-sn-glycerol 3-phosphate + Phosphatidylglycerol (didodecanoyl, n-C12:0)  (periplasm)

64. Phospholipase A2 (phosphatidate, n-C12:0) (periplasm), EC 3.1.1.4
   H2O + 1,2-didodecanoyl-sn-glycerol 3-phosphate => 1-dodecanoyl-sn-glycerol 3-phosphate + Dodecanoate (n-C12:0) + H+  (periplasm)

65. Lysophospholipase L1 (2-acylglycerophosphotidate, n-C12:0) (periplasm), EC 3.1.1.5
   1-dodecanoyl-sn-glycerol 3-phosphate + H2O => Dodecanoate (n-C12:0) + Glycerol 3-phosphate + H+  (periplasm)
   Genes: WP_092427608.1

66. Cardiolipin synthase (periplasmic, n-C14:0)
   2 Phosphatidylglycerol (ditetradecanoyl, n-C14:0) <=> Cardiolipin (tetratetradecanoyl, n-C14:0) + Glycerol  (periplasm)
   Genes: WP_092423238.1 or WP_092428761.1

67. Cardiolipin hydrolase (periplasm, n-C14:0)
   Cardiolipin (tetratetradecanoyl, n-C14:0) + H2O => H+ + 1,2-ditetradecanoyl-sn-glycerol 3-phosphate + Phosphatidylglycerol (ditetradecanoyl, n-C14:0)  (periplasm)

68. Phospholipase A2 (phosphatidate, n-C14:0) (periplasm), EC 3.1.1.4
   H2O + 1,2-ditetradecanoyl-sn-glycerol 3-phosphate => 1-tetradecanoyl-sn-glycerol 3-phosphate + H+ + Tetradecanoate (n-C14:0)  (periplasm)

69. Lysophospholipase L1 (2-acylglycerophosphotidate, n-C14:0) (periplasm), EC 3.1.1.5
   1-tetradecanoyl-sn-glycerol 3-phosphate + H2O => Glycerol 3-phosphate + H+ + Tetradecanoate (n-C14:0)  (periplasm)
   Genes: WP_092427608.1

70. Cardiolipin synthase (periplasmic, n-C14:1)
   2 Phosphatidylglycerol (ditetradec-7-enoyl, n-C14:1) <=> Cardiolipin (tetratetradec-7-enoyl, n-C14:1) + Glycerol  (periplasm)
   Genes: WP_092423238.1 or WP_092428761.1

71. Cardiolipin hydrolase (periplasm, n-C14:1)
   Cardiolipin (tetratetradec-7-enoyl, n-C14:1) + H2O => H+ + 1,2-ditetradec-7-enoyl-sn-glycerol 3-phosphate + Phosphatidylglycerol (ditetradec-7-enoyl, n-C14:1)  (periplasm)

72. Phospholipase A1 (phosphatidate, n-C14:1) (periplasm), EC 3.1.1.32
   H2O + 1,2-ditetradec-7-enoyl-sn-glycerol 3-phosphate => 2-tetradec-7-enoyl-sn-glycerol 3-phosphate + Tetradecenoate (n-C14:1)  (periplasm)

73. Phospholipase A2 (phosphatidate, n-C14:1) (periplasm), EC 3.1.1.4
   H2O + 1,2-ditetradec-7-enoyl-sn-glycerol 3-phosphate => 1-tetradec-7-enoyl-sn-glycerol 3-phosphate + H+ + Tetradecenoate (n-C14:1)  (periplasm)

74. Lysophospholipase L1 (2-acylglycerophosphotidate, n-C14:1) (periplasm), EC 3.1.1.5
   1-tetradec-7-enoyl-sn-glycerol 3-phosphate + H2O => Glycerol 3-phosphate + H+ + Tetradecenoate (n-C14:1)  (periplasm)
   Genes: WP_092427608.1

75. Cardiolipin synthase (periplasmic, n-C16:0)
   2 Phosphatidylglycerol (dihexadecanoyl, n-C16:0) <=> Cardiolipin (tetrahexadecanoyl, n-C16:0) + Glycerol  (periplasm)
   Genes: WP_092423238.1 or WP_092424885.1 or WP_092428761.1

76. Cardiolipin hydrolase (periplasm, n-C16:0)
   Cardiolipin (tetrahexadecanoyl, n-C16:0) + H2O => H+ + 1,2-dihexadecanoyl-sn-glycerol 3-phosphate + Phosphatidylglycerol (dihexadecanoyl, n-C16:0)  (periplasm)

77. Phospholipase A2 (phosphatidate, n-C16:0) (periplasm), EC 3.1.1.4
   H2O + 1,2-dihexadecanoyl-sn-glycerol 3-phosphate => 1-hexadecanoyl-sn-glycerol 3-phosphate + H+ + Hexadecanoate (n-C16:0)  (periplasm)

78. Lysophospholipase L1 (2-acylglycerophosphotidate, n-C16:0) (periplasm), EC 3.1.1.5
   1-hexadecanoyl-sn-glycerol 3-phosphate + H2O => Glycerol 3-phosphate + H+ + Hexadecanoate (n-C16:0)  (periplasm)
   Genes: WP_092427608.1

79. Phospholipase A2 (phosphatidylglycerol, n-C16:0) (periplasm)
   H2O + Phosphatidylglycerol (dihexadecanoyl, n-C16:0) => 1-Acyl-sn-glycero-3-phosphoglycerol (n-C16:0) + H+ + Hexadecanoate (n-C16:0)  (periplasm)

80. Lysophospholipase L1 (2-acylglycerophosphoglycerol, n-C16:0) (periplasm)
   1-Acyl-sn-glycero-3-phosphoglycerol (n-C16:0) + H2O => Glycerophosphoglycerol + H+ + Hexadecanoate (n-C16:0)  (periplasm)
   Genes: WP_092427608.1

81. Cardiolipin synthase (periplasmic, n-C16:1)
   2 Phosphatidylglycerol (dihexadec-9-enoyl, n-C16:1) <=> Cardiolipin (tetrahexadec-9-enoyl, n-C16:1) + Glycerol  (periplasm)
   Genes: WP_092423238.1 or WP_092424885.1 or WP_092428761.1

82. Cardiolipin hydrolase (periplasm, n-C16:1)
   Cardiolipin (tetrahexadec-9-enoyl, n-C16:1) + H2O => H+ + 1,2-dihexadec-9-enoyl-sn-glycerol 3-phosphate + Phosphatidylglycerol (dihexadec-9-enoyl, n-C16:1)  (periplasm)

83. Phospholipase A2 (phosphatidate, n-C16:1) (periplasm)
   H2O + 1,2-dihexadec-9-enoyl-sn-glycerol 3-phosphate => 1-hexadec-9-enoyl-sn-glycerol 3-phosphate + H+ + Hexadecenoate (n-C16:1)  (periplasm)

84. Lysophospholipase L1 (2-acylglycerophosphotidate, n-C16:1) (periplasm)
   1-hexadec-9-enoyl-sn-glycerol 3-phosphate + H2O => Glycerol 3-phosphate + H+ + Hexadecenoate (n-C16:1)  (periplasm)
   Genes: WP_092427608.1

85. Cardiolipin synthase (periplasmic, n-C18:0)
   2 Phosphatidylglycerol (dioctadecanoyl, n-C18:0) <=> Cardiolipin (tetraoctadecanoyl, n-C18:0) + Glycerol  (periplasm)
   Genes: WP_092423238.1 or WP_092424885.1 or WP_092428761.1

86. Cardiolipin hydrolase (periplasm, n-C18:0)
   Cardiolipin (tetraoctadecanoyl, n-C18:0) + H2O => H+ + 1,2-dioctadecanoyl-sn-glycerol 3-phosphate + Phosphatidylglycerol (dioctadecanoyl, n-C18:0)  (periplasm)

87. Phospholipase A2 (phosphatidate, n-C18:0) (periplasm), EC 3.1.1.4
   H2O + 1,2-dioctadecanoyl-sn-glycerol 3-phosphate => 1-octadecanoyl-sn-glycerol 3-phosphate + H+ + Octadecanoate (n-C18:0)  (periplasm)

88. Lysophospholipase L1 (2-acylglycerophosphotidate, n-C18:0) (periplasm), EC 3.1.1.5
   1-octadecanoyl-sn-glycerol 3-phosphate + H2O => Glycerol 3-phosphate + H+ + Octadecanoate (n-C18:0)  (periplasm)
   Genes: WP_092427608.1

89. Cardiolipin synthase (periplasmic, n-C18:1)
   2 Phosphatidylglycerol (dioctadec-11-enoyl, n-C18:1) <=> Cardiolipin (tetraoctadec-11-enoyl, n-C18:1) + Glycerol  (periplasm)
   Genes: WP_092423238.1 or WP_092424885.1 or WP_092428761.1

90. Cardiolipin hydrolase (periplasm, n-C18:1)
   Cardiolipin (tetraoctadec-11-enoyl, n-C18:1) + H2O => H+ + 1,2-dioctadec-11-enoyl-sn-glycerol 3-phosphate + Phosphatidylglycerol (dioctadec-11-enoyl, n-C18:1)  (periplasm)

91. Phospholipase A2 (phosphatidate, n-C18:1) (periplasm)
   H2O + 1,2-dioctadec-11-enoyl-sn-glycerol 3-phosphate => 1-octadec-11-enoyl-sn-glycerol 3-phosphate + H+ + Octadecenoate (n-C18:1)  (periplasm)

92. Lysophospholipase L1 (2-acylglycerophosphotidate, n-C18:1) (periplasm)
   1-octadec-11-enoyl-sn-glycerol 3-phosphate + H2O => Glycerol 3-phosphate + H+ + Octadecenoate (n-C18:1)  (periplasm)
   Genes: WP_092427608.1

93. Phosphatidylglycerol phosphate phosphatase (periplasm, n-C14:0)
   H2O + Phosphatidylglycerophosphate (ditetradecanoyl, n-C14:0) => Phosphatidylglycerol (ditetradecanoyl, n-C14:0) + Phosphate  (periplasm)
   Genes: WP_092420814.1

94. Phosphatidylglycerol phosphate phosphatase (periplasm, n-C14:1)
   H2O + Phosphatidylglycerophosphate (ditetradec-7-enoyl, n-C14:1) => Phosphatidylglycerol (ditetradec-7-enoyl, n-C14:1) + Phosphate  (periplasm)
   Genes: WP_092420814.1

95. Phosphatidylglycerol phosphate phosphatase (periplasm, n-C16:0), EC 3.1.3.27
   H2O + Phosphatidylglycerophosphate (dihexadecanoyl, n-C16:0) => Phosphatidylglycerol (dihexadecanoyl, n-C16:0) + Phosphate  (periplasm)
   Genes: WP_092420814.1

96. Phosphatidylglycerol phosphate phosphatase (periplasm, n-C16:1), EC 3.1.3.27
   H2O + Phosphatidylglycerophosphate (dihexadec-9-enoyl, n-C16:1) => Phosphatidylglycerol (dihexadec-9-enoyl, n-C16:1) + Phosphate  (periplasm)
   Genes: WP_092420814.1

97. Phosphatidylglycerol phosphate phosphatase (periplasm, n-C18:0), EC 3.1.3.27
   H2O + Phosphatidylglycerophosphate (dioctadecanoyl, n-C18:0) => Phosphatidylglycerol (dioctadecanoyl, n-C18:0) + Phosphate  (periplasm)
   Genes: WP_092420814.1

98. Phosphatidylglycerol phosphate phosphatase (periplasm, n-C18:1), EC 3.1.3.27
   H2O + Phosphatidylglycerophosphate (dioctadec-11-enoyl, n-C18:1) => Phosphatidylglycerol (dioctadec-11-enoyl, n-C18:1) + Phosphate  (periplasm)
   Genes: WP_092420814.1

99. Phospholipase A1 (phosphatidylethanolamine, n-C12:0) (periplasm)
   H2O + Phosphatidylethanolamine (didodecanoyl, n-C12:0) => 2-Acyl-sn-glycero-3-phosphoethanolamine (n-C12:0) + Dodecanoate (n-C12:0) + H+  (periplasm)

100. Phospholipase A1 (phosphatidylethanolamine, n-C14:0) (periplasm)
   H2O + Phosphatidylethanolamine (ditetradecanoyl, n-C14:0) => 2-Acyl-sn-glycero-3-phosphoethanolamine (n-C14:0) + H+ + Tetradecanoate (n-C14:0)  (periplasm)

101. Phospholipase A1 (phosphatidylethanolamine, n-C14:1) (periplasm)
   H2O + Phosphatidylethanolamine (ditetradec-7-enoyl, n-C14:1) => 2-Acyl-sn-glycero-3-phosphoethanolamine (n-C14:1) + H+ + Tetradecenoate (n-C14:1)  (periplasm)

102. Phospholipase A1 (phosphatidylethanolamine, n-C16:1) (periplasm)
   H2O + Phosphatidylethanolamine (dihexadec-9enoyl, n-C16:1) => 2-Acyl-sn-glycero-3-phosphoethanolamine (n-C16:1) + H+ + Hexadecenoate (n-C16:1)  (periplasm)

103. Phospholipase A1 (phosphatidylethanolamine, n-C18:1) (periplasm)
   H2O + Phosphatidylethanolamine (dioctadec-11-enoyl, n-C18:1) => 2-Acyl-sn-glycero-3-phosphoethanolamine (n-C18:1) + H+ + Octadecenoate (n-C18:1)  (periplasm)

104. Phospholipase A2 (phosphatidylethanolamine, n-C16:0) (periplasm)
   H2O + Phosphatidylethanolamine (dihexadecanoyl, n-C16:0) => 1-Acyl-sn-glycero-3-phosphoethanolamine (n-C16:0) + H+ + Hexadecanoate (n-C16:0)  (periplasm)

105. Lysophospholipase L1 (2-acylglycerophosphoethanolamine, n-C16:0) (periplasm)
   1-Acyl-sn-glycero-3-phosphoethanolamine (n-C16:0) + H2O => Sn-Glycero-3-phosphoethanolamine + H+ + Hexadecanoate (n-C16:0)  (periplasm)
   Genes: WP_092427608.1

106. Phospholipase A2 (phosphatidylethanolamine, n-C18:0) (periplasm)
   H2O + Phosphatidylethanolamine (dioctadecanoyl, n-C18:0) => 1-Acyl-sn-glycero-3-phosphoethanolamine (n-C18:0) + H+ + Octadecanoate (n-C18:0)  (periplasm)

107. Lysophospholipase L1 (2-acylglycerophosphoethanolamine, n-C18:0) (periplasm)
   1-Acyl-sn-glycero-3-phosphoethanolamine (n-C18:0) + H2O => Sn-Glycero-3-phosphoethanolamine + H+ + Octadecanoate (n-C18:0)  (periplasm)
   Genes: WP_092427608.1

Genes: WP_092423036.1, WP_092422031.1, WP_007800270.1, WP_092425501.1, WP_092427939.1, WP_092423238.1, WP_092424885.1, WP_092428761.1, WP_092421463.1, WP_092422375.1, WP_092430528.1, WP_092430728.1, WP_092427957.1, WP_092427608.1, WP_092430104.1, WP_092420814.1, WP_092427727.1, WP_092424830.1, WP_092424832.1